Lipid IV(A) biosynthesis in Candidatus Ichthyocystis hellenicum

Class: Glycolipid biosynthesis. Proteins placed by automatic annotation (unreviewed entries).

Sub-pathway: lipid IV(A) from (3R)-3-hydroxytetradecanoyl-[acyl-carrier-protein] and UDP-N-acetyl-alpha-D-glucosamine
Step 4 of 6: UDP-2,3-diacylglucosamine diphosphatase (EC 3.6.1.54). Genes: lpxH (Ark11_0696, A0A0S4M2N6)
  UDP-2-N,3-O-bis[(3R)-3-hydroxytetradecanoyl]-alpha-D-glucosamine + H2O = 2-N,3-O-bis[(3R)-3-hydroxytetradecanoyl]-alpha-D-glucosaminyl 1-phosphate + UMP + 2 H(+) [RHEA:25213]
